Urea cycle in Akanthomyces lecanii RCEF 1005

Class: Nitrogen metabolism. Proteins placed by automatic annotation (unreviewed entries).

Sub-pathway: L-ornithine and urea from L-arginine
Step 1 of 1: arginase (EC 3.5.3.1). Genes: LEL_09379 (A0A168C0S7)
  L-arginine + H2O = urea + L-ornithine [RHEA:20569]
